# Phytohormone action > jasmonic acid > biosynthesis > oxophytodienoate export protein (JASSY)

Organism: Eragrostis curvula
Source: MapMan bin assignment (PLAZA 5.0)

Genes assigned to this bin (2):
- EJB05_53691
- EJB05_42646

Identifier: 11.7.1.5
Parent bin: Phytohormone action > jasmonic acid > biosynthesis
